Organism: Trochodendron aralioides
Source: MapMan bin assignment (PLAZA 5.0)

Genes assigned to this bin (1):
- TAR383G1008

MapMan bin: Photosynthesis > photophosphorylation > chlororespiration > NADH dehydrogenase-like (NDH) complex > electron donor-binding subcomplex E > component NdhU
Identifier: 1.1.8.1.5.3
Parent bin: Photosynthesis > photophosphorylation > chlororespiration > NADH dehydrogenase-like (NDH) complex > electron donor-binding subcomplex E
